# Multi-process regulation > phosphatidylinositol and inositol phosphate system > degradation > myo-inositol-1-phosphate phosphatase

Organism: Glycine max
Source: MapMan bin assignment (PLAZA 5.0)

Genes assigned to this bin (3):
- LOC100790820 (inositol monophosphatase)
- LOC100799849 (inositol-phosphate phosphatase)
- LOC100817591 (inositol-phosphate phosphatase)

Identifier: 27.5.2.1
Parent bin: Multi-process regulation > phosphatidylinositol and inositol phosphate system > degradation
